Organism: Varanus komodoensis. Proteins placed by automatic annotation (unreviewed entries).

Other members. Genes: ENSVKKG00000017268.1 (A0A8D2LSL3)

Pathway: tetrahydrofolylpolyglutamate biosynthesis (cofactor biosynthesis) in Varanus komodoensis.
